Tricarboxylic acid cycle in Hymenobacter edaphi

Class: Carbohydrate metabolism. Proteins placed by automatic annotation (unreviewed entries).

Sub-pathway: (S)-malate from fumarate
Step 1 of 1: fumarate hydratase (EC 4.2.1.2). Genes: fumC (DLM85_22800, A0A328B749)
  (S)-malate = fumarate + H2O [RHEA:12460]

Sub-pathway: oxaloacetate from (S)-malate (quinone route)
Step 1 of 1: malate dehydrogenase (quinone) (EC 1.1.5.4). Genes: mqo (DLM85_00880, A0A328BU97)
  (S)-malate + a quinone = a quinol + oxaloacetate [RHEA:46012]

Sub-pathway: isocitrate from oxaloacetate
Step 1 of 2: citrate synthase (unknown stereospecificity) (EC 2.3.3.16); citrate (Si)-synthase (EC 2.3.3.1). Genes: gltA (DLM85_03725, A0A328BSF1)
  oxaloacetate + acetyl-CoA + H2O = citrate + CoA + H(+) [RHEA:16845]
Step 2 of 2: aconitate hydratase (EC 4.2.1.3). Genes: DLM85_15665 (A0A328BI34)
  citrate = D-threo-isocitrate [RHEA:10336]

Sub-pathway: succinate from succinyl-CoA (ligase route)
Step 1 of 1: succinate--CoA ligase (ADP-forming) (EC 6.2.1.5); succinate--CoA ligase (GDP-forming) (EC 6.2.1.4). Genes: sucD (DLM85_20450, A0A328BAX0), sucC (DLM85_15915, A0A328BHP1)
  succinate + ATP + CoA = succinyl-CoA + ADP + phosphate [RHEA:17661]
  GTP + succinate + CoA = succinyl-CoA + GDP + phosphate [RHEA:22120]
